# Polyamine metabolism > spermidine biosynthesis > spermine synthase

Organism: Populus trichocarpa
Source: MapMan bin assignment (PLAZA 5.0)

Genes assigned to this bin (2):
- LOC7465536 (spermine synthase)
- LOC7489825 (spermine synthase)

Identifier: 8.2.3
Parent bin: Polyamine metabolism > spermidine biosynthesis
